Nicotinate and nicotinamide metabolism - Oceanicola sp. D3
KEGG pathway ocd00760
Organism: Oceanicola sp. D3 (Prokaryotes > Bacteria > Alphaproteobacteria > Oceanicola)
Derived from the reference map by orthology, which does not show that the pathway is active here.
Only part of this genome's gene assignments is listed here.
Class: Metabolism > Metabolism of cofactors and vitamins

Reactions
* Nicotinate D-ribonucleotide <=> Deamino-NAD+. ATP + Nicotinate D-ribonucleotide <=> Diphosphate + Deamino-NAD+ (R03005, EC 2.7.7.18). Catalysed by nicotinate-nucleotide adenylyltransferase: FHY55_04005.
* Deamino-NAD+ => NAD+. ATP + Deamino-NAD+ + Ammonia <=> AMP + Diphosphate + NAD+ (R00189, EC 6.3.1.5). Catalysed by NAD+ synthase: FHY55_18490.
* Succinate semialdehyde => Succinate. Succinate semialdehyde + NAD+ + H2O <=> Succinate + NADH + H+ (R00713, EC 1.2.1.16, 1.2.1.24). Catalysed by succinate-semialdehyde dehydrogenase / glutarate-semialdehyde dehydrogenase: FHY55_14435; succinate-semialdehyde dehydrogenase: FHY55_17090.
* Succinate semialdehyde => Succinate. Succinate semialdehyde + NADP+ + H2O <=> Succinate + NADPH + H+ (R00714, EC 1.2.1.16, 1.2.1.79). Catalysed by succinate-semialdehyde dehydrogenase / glutarate-semialdehyde dehydrogenase: FHY55_14435; succinate-semialdehyde dehydrogenase: FHY55_17090.
* Nicotinate D-ribonucleotide <=> Nicotinate. Nicotinate D-ribonucleotide + Diphosphate + ADP + Orthophosphate <=> Nicotinate + 5-Phospho-alpha-D-ribose 1-diphosphate + ATP + H2O + H+ (R01724, EC 6.3.4.21). Catalysed by nicotinate phosphoribosyltransferase: pncB (FHY55_18615).
* Nicotinate D-ribonucleotide => Nicotinate D-ribonucleoside. Nicotinate D-ribonucleotide + H2O <=> Nicotinate D-ribonucleoside + Orthophosphate (R03346, EC 3.1.3.5). Catalysed by 5'/3'-nucleotidase: surE (FHY55_09370); 5'-nucleotidase / UDP-sugar diphosphatase: FHY55_03785.
* Nicotinate D-ribonucleoside <=> Nicotinate. Nicotinate D-ribonucleoside + Orthophosphate <=> Nicotinate + alpha-D-Ribose 1-phosphate + H+ (R02295, EC 2.4.2.1). Catalysed by purine-nucleoside phosphorylase: FHY55_19930; purine-nucleoside phosphorylase: deoD (FHY55_05935).
* Deamino-NAD+ => Nicotinate D-ribonucleotide. Deamino-NAD+ + H2O <=> AMP + Nicotinate D-ribonucleotide (R03004, EC 3.6.1.22, 3.6.1.9). Catalysed by NAD+ diphosphatase: nudC (FHY55_02930); nucleoside triphosphate diphosphatase: mazG (FHY55_08965).
* Nicotinamide => Nicotinate. Nicotinamide + H2O <=> Nicotinate + Ammonia (R01268, EC 3.5.1.19). Catalysed by nicotinamidase/pyrazinamidase: pncA (FHY55_18625).
* NAD+ => Nicotinamide D-ribonucleotide. NAD+ + H2O <=> AMP + Nicotinamide D-ribonucleotide (R00103, EC 3.6.1.22, 3.6.1.9). Catalysed by NAD+ diphosphatase: nudC; nucleoside triphosphate diphosphatase: mazG.
* Nicotinamide D-ribonucleotide <=> NAD+. ATP + Nicotinamide D-ribonucleotide <=> Diphosphate + NAD+ (R00137, EC 2.7.7.18). Catalysed by nicotinate-nucleotide adenylyltransferase: FHY55_04005.
* NAD+ => NADP+. ATP + NAD+ <=> ADP + NADP+ (R00104, EC 2.7.1.23). Catalysed by NAD+ kinase: FHY55_18530.
* NAD+ => Nicotinamide. NAD+ + Histone N6-acetyl-L-lysine + H2O <=> Nicotinamide + Histone-L-lysine + O-Acetyl-ADP-ribose + H+ (R10633, EC 2.3.1.286). Catalysed by NAD-dependent protein deacetylase/lipoamidase: FHY55_07330.
* NAD+ => Nicotinamide. NAD+ + Protein N6-acetyl-L-lysine + H2O <=> Nicotinamide + Protein lysine + O-Acetyl-ADP-ribose + H+ (R10634, EC 2.3.1.286). Catalysed by NAD-dependent protein deacetylase/lipoamidase: FHY55_07330.
* NAD+ <=> NADP+. NADPH + NAD+ + H+ <=> NADP+ + NADH + H+ (R13176, EC 7.1.1.1). Catalysed by proton-translocating NAD(P)+ transhydrogenase subunit alpha: FHY55_08485; proton-translocating NAD(P)+ transhydrogenase subunit beta: FHY55_08490.
* Nicotinamide D-ribonucleotide => Nicotinate D-ribonucleotide. Nicotinamide D-ribonucleotide + H2O <=> Nicotinate D-ribonucleotide + Ammonia (R02322, EC 3.5.1.42). Catalysed by nicotinamide-nucleotide amidase: FHY55_10745.
* Nicotinamide D-ribonucleotide => Nicotinamide-beta-riboside. Nicotinamide D-ribonucleotide + H2O <=> Nicotinamide-beta-riboside + Orthophosphate (R02323, EC 3.1.3.5). Catalysed by 5'/3'-nucleotidase: surE; 5'-nucleotidase / UDP-sugar diphosphatase: FHY55_03785.
* Nicotinamide-beta-riboside <=> Nicotinamide. Nicotinamide-beta-riboside + Orthophosphate <=> Nicotinamide + alpha-D-Ribose 1-phosphate (R02294, EC 2.4.2.1). Catalysed by purine-nucleoside phosphorylase: FHY55_19930; purine-nucleoside phosphorylase: deoD.
